Organism: Petunia axillaris
Source: MapMan bin assignment (PLAZA 5.0)

Cysteine proteinase (11):
Peaxi162Scf00002g00516, Peaxi162Scf00064g01633, Peaxi162Scf00436g00024, Peaxi162Scf00436g00311, Peaxi162Scf00436g00514, Peaxi162Scf00436g00515, Peaxi162Scf00436g00516, Peaxi162Scf00436g00612, Peaxi162Scf00436g00613, Peaxi162Scf00972g00019, Peaxi162Scf00972g00037

Metacaspase-like regulator (6):
Peaxi162Scf00073g01928 Peaxi162Scf00152g00097 Peaxi162Scf00167g01119 Peaxi162Scf00793g00344 Peaxi162Scf00001g00028 Peaxi162Scf00073g01929

Metacaspase-like regulator (2):
Peaxi162Scf00698g00416, Peaxi162Scf00286g00445

Cysteine protease (1):
Peaxi162Scf00680g00628

MapMan bin: Multi-process regulation > Programmed Cell Death (PCD) system > vacuole-mediated cell death
Identifier: 27.2.4
Parent bin: Multi-process regulation > Programmed Cell Death (PCD) system
Child terms with annotated genes: Multi-process regulation > Programmed Cell Death (PCD) system > vacuole-mediated cell death > cysteine proteinase (VPE) (11); Multi-process regulation > Programmed Cell Death (PCD) system > vacuole-mediated cell death > metacaspase-like regulator (MCP1) (6); Multi-process regulation > Programmed Cell Death (PCD) system > vacuole-mediated cell death > metacaspase-like regulator (MCP2) (2); Multi-process regulation > Programmed Cell Death (PCD) system > vacuole-mediated cell death > cysteine protease (XCP) (1)
